Ribosome 30S subunit in Myroides profundi D25

Genome GCF_000833025.1 (Bacteroidota); 21 of 21 orthologous groups present.

- RpsA, Ribosomal protein S1 (COG0539): MPR_RS06695 (WP_041890581.1, 1412 aa), MPR_RS14150 (WP_006258796.1, 584 aa)
- RpsB, Ribosomal protein S2 (COG0052): MPR_RS16635 (WP_006259733.1, 246 aa)
- RpsC, Ribosomal protein S3 (COG0092): MPR_RS15370 (WP_006259490.1, 239 aa)
- RpsD, Ribosomal protein S4 or related protein (COG0522): MPR_RS15280 (WP_006259472.1, 201 aa)
- RpsE, Ribosomal protein S5 (COG0098): MPR_RS15315 (WP_006259479.1, 174 aa)
- RpsF, Ribosomal protein S6 (COG0360): MPR_RS14550 (WP_006260234.1, 113 aa)
- RpsG, Ribosomal protein S7 (COG0049): MPR_RS15415 (WP_041894041.1, 158 aa)
- RpsH, Ribosomal protein S8 (COG0096): MPR_RS15330 (WP_006259482.1, 132 aa)
- RpsI, Ribosomal protein S9 (COG0103): MPR_RS16630 (WP_041894514.1, 128 aa)
- RpsJ, Ribosomal protein S10 (COG0051): MPR_RS15405 (WP_006259497.1, 101 aa)
- RpsK, Ribosomal protein S11 (COG0100): MPR_RS15285 (WP_006259473.1, 127 aa)
- RpsL, Ribosomal protein S12 (COG0048): MPR_RS15420 (WP_002987523.1, 126 aa)
- RpsM, Ribosomal protein S13 (COG0099): MPR_RS15290 (WP_006259474.1, 124 aa)
- RpsN, Ribosomal protein S14 (COG0199): MPR_RS15335 (WP_006259483.1, 89 aa)
- RpsO, Ribosomal protein S15P/S13E (COG0184): MPR_RS16255 (WP_006259669.1, 89 aa)
- RpsP, Ribosomal protein S16 (COG0228): MPR_RS01570 (WP_041888587.1, 175 aa)
- RpsQ, Ribosomal protein S17 (COG0186): MPR_RS15355 (WP_006259487.1, 85 aa)
- RpsR, Ribosomal protein S18 (COG0238): MPR_RS14545 (WP_006260233.1, 98 aa)
- RpsS, Ribosomal protein S19 (COG0185): MPR_RS15380 (WP_006259492.1, 92 aa)
- RpsT, Ribosomal protein S20 (COG0268): MPR_RS15075 (WP_006260350.1, 83 aa)
- RpsU, Ribosomal protein S21 (COG0828): MPR_RS15895 (WP_038987509.1, 64 aa)
